# Pinene, camphor and geraniol degradation - Thalassospira marina
KEGG pathway thac00907
Organism: Thalassospira marina (Prokaryotes > Bacteria > Alphaproteobacteria > Thalassospira)
Projected from a reference pathway through KEGG orthologs, so not all of it need apply to this organism.
Class: Metabolism > Metabolism of terpenoids and polyketides

[Reactions]
* 3-Hydroxy-3-(4-methylpent-3-en-1-yl)glutaryl-CoA => 7-Methyl-3-oxo-6-octenoyl-CoA. 3-Hydroxy-3-(4-methylpent-3-en-1-yl)glutaryl-CoA <=> 7-Methyl-3-oxo-6-octenoyl-CoA + Acetate (R08090, EC 4.1.3.4). Catalysed by hydroxymethylglutaryl-CoA lyase: CSC3H3_04340, CSC3H3_11720.
* 7-Methyl-3-oxo-6-octenoyl-CoA => 5-Methylhex-4-enoyl-CoA. 7-Methyl-3-oxo-6-octenoyl-CoA + CoA <=> 5-Methylhex-4-enoyl-CoA + Acetyl-CoA (R08091, EC 2.3.1.16). Catalysed by acetyl-CoA acyltransferase: CSC3H3_18530.
* (2E)-5-Methylhexa-2,4-dienoyl-CoA => 3-Hydroxy-5-methylhex-4-enoyl-CoA. (2E)-5-Methylhexa-2,4-dienoyl-CoA + H2O <=> 3-Hydroxy-5-methylhex-4-enoyl-CoA (R08093, EC 4.2.1.17). Catalysed by enoyl-CoA hydratase: CSC3H3_20495.
* 5-Methyl-3-oxo-4-hexenoyl-CoA => 3-Methylcrotonyl-CoA. 5-Methyl-3-oxo-4-hexenoyl-CoA + CoA <=> 3-Methylcrotonyl-CoA + Acetyl-CoA (R08095, EC 2.3.1.16). Catalysed by acetyl-CoA acyltransferase: CSC3H3_18530.
* cis-2-Methyl-5-isopropylhexa-2,5-dienoyl-CoA => 3-Hydroxy-2,6-dimethyl-5-methylene-heptanoyl-CoA. cis-2-Methyl-5-isopropylhexa-2,5-dienoyl-CoA + H2O <=> 3-Hydroxy-2,6-dimethyl-5-methylene-heptanoyl-CoA (R06411, EC 4.2.1.17). Catalysed by enoyl-CoA hydratase: CSC3H3_20495.
* trans-2-Methyl-5-isopropylhexa-2,5-dienoyl-CoA => 3-Hydroxy-2,6-dimethyl-5-methylene-heptanoyl-CoA. trans-2-Methyl-5-isopropylhexa-2,5-dienoyl-CoA + H2O <=> 3-Hydroxy-2,6-dimethyl-5-methylene-heptanoyl-CoA (R06412, EC 4.2.1.17). Catalysed by enoyl-CoA hydratase: CSC3H3_20495.
* Links (R)-(+)-Citronellal and Citronellate. (R)-(+)-Citronellal + NAD+ + H2O <=> Citronellate + NADH + H+ (R08087, EC 1.2.1.-). Catalysed by citronellol/citronellal dehydrogenase: CSC3H3_18555.
* Links (S)-(-)-Citronellal and Citronellate. (S)-(-)-Citronellal + NAD+ + H2O <=> Citronellate + NADH + H+ (R08096, EC 1.2.1.-). Catalysed by citronellol/citronellal dehydrogenase: CSC3H3_18555.
* Links beta-Citronellol and (R)-(+)-Citronellal. beta-Citronellol + NAD+ <=> (R)-(+)-Citronellal + NADH + H+ (R10125, EC 1.1.1.-). Catalysed by citronellol/citronellal dehydrogenase: CSC3H3_18555.
* Links (-)-Citronellol and (S)-(-)-Citronellal. (-)-Citronellol + NAD+ <=> (S)-(-)-Citronellal + NADH + H+ (R10126, EC 1.1.1.-). Catalysed by citronellol/citronellal dehydrogenase: CSC3H3_18555.
